Halobacillus_sp_CORRECTED (javiersolerasanchez/TFG_MicrobialCommunity): Reactions with no subsystem (part 1 of 3)
Organism: Halobacillus sp. BAB-2008
372 reactions and 147 genes.

1. Lysophospholipase L2 (2-acylglycerophosphoethanolamine, n-C12:0), EC 3.1.1.5
   H2O + 2-Acyl-sn-glycero-3-phosphoethanolamine dodecanoyl ⇌ H+ + Glycerophosphoethanolamine + ddca  (cytosol_0)
   Genes: fig|1246484.3.peg.2631

2. Lysophospholipase L2 (2-acylglycerophosphoethanolamine, n-C16:0), EC 3.1.1.5
   H2O + 2-Acyl-sn-glycero-3-phosphoethanolamine (n-C16:0) ⇌ H+ + Palmitate + Glycerophosphoethanolamine  (cytosol_0)
   Genes: fig|1246484.3.peg.2631

3. Lysophospholipase L1 (2-acylglycerophosphoglycerol, n-C16:0) (periplasm), EC 3.1.1.5
   H2O + 1-Acyl-sn-glycero-3-phosphoglycerol hexadecanoyl ⇌ H+ + Palmitate + Glycerophosphoglycerol  (cytosol_0)
   Genes: fig|1246484.3.peg.2631

4. Lysophospholipase L1 (2-acylglycerophosphotidate, n-C16:0) (periplasm), EC 3.1.1.5
   H2O + 1-hexadecanoyl-sn-glycerol 3-phosphate ⇌ H+ + Glycerol-3-phosphate + Palmitate  (cytosol_0)
   Genes: fig|1246484.3.peg.2631

5. Lysophospholipase L1 (2-acylglycerophosphotidate, n-C14:0) (periplasm), EC 3.1.1.5
   H2O + 1-tetradecanoyl-sn-glycerol 3-phosphate ⇌ H+ + Glycerol-3-phosphate + Myristic acid  (cytosol_0)
   Genes: fig|1246484.3.peg.2631

6. Lysophospholipase L2 (2-acylglycerophosphotidate, n-C16:1), EC 3.1.1.5
   H2O + 2-hexadec-9-enoyl-sn-glycerol 3-phosphate ⇌ H+ + Glycerol-3-phosphate + hexadecenoate  (cytosol_0)
   Genes: fig|1246484.3.peg.2631

7. isohexadecanoyl-CDPdiacylglycerol:sn-glycerol-3-phosphate 3-phosphatidyltransferase, EC 2.7.8.5
   Glycerol-3-phosphate + CDP-1,2-diisohexadecanoylglycerol ⇌ CMP + Diisohexadecanoylphosphatidylglycerophosphate  (cytosol_0)
   Genes: fig|1246484.3.peg.3857 or fig|1246484.3.peg.1340

8. isotetradecanoyl-CDPdiacylglycerol:sn-glycerol-3-phosphate 3-phosphatidyltransferase, EC 2.7.8.5
   Glycerol-3-phosphate + CDP-1,2-diisotetradecanoylglycerol ⇌ CMP + Diisotetradecanoylphosphatidylglycerophosphate  (cytosol_0)
   Genes: fig|1246484.3.peg.3857 or fig|1246484.3.peg.1340

9. Lysophospholipase L1 (2-acylglycerophosphotidate, n-C16:1) (periplasm), EC 3.1.1.5
   H2O + 1-hexadec-9-enoyl-sn-glycerol 3-phosphate ⇌ H+ + Glycerol-3-phosphate + hexadecenoate  (cytosol_0)
   Genes: fig|1246484.3.peg.2631

10. Lysophospholipase L1 (2-acylglycerophosphotidate, n-C18:0) (periplasm), EC 3.1.1.5
   H2O + 1-octadecanoyl-sn-glycerol 3-phosphate ⇌ H+ + Glycerol-3-phosphate + ocdca  (cytosol_0)
   Genes: fig|1246484.3.peg.2631

11. glycerol-3-phosphate acyltransferase (C16:1), EC 2.3.1.15
   Glycerol-3-phosphate + Hexadecenoyl-ACP → ACP + 1-hexadec-9-enoyl-sn-glycerol 3-phosphate  (cytosol_0)
   Genes: fig|1246484.3.peg.2930 and (fig|1246484.3.peg.2420 or fig|1246484.3.peg.2421)

12. 14-methyl-pentadecanoyl-ACP:[acyl-carrier-protein] transferase, EC 2.3.1.0
   CoA + 14-methyl-pentadecanoyl-ACP ⇌ fa6coa + ACP  (cytosol_0)
   Genes: fig|1246484.3.peg.2419

13. isohexadecanoyl-glycerol-3-phosphate O-acyltransferase, EC 2.3.1.15
   Glycerol-3-phosphate + fa6coa → CoA + 1-isohexadecanoyl-sn-glycerol 3-phosphate  (cytosol_0)
   Genes: fig|1246484.3.peg.2930 and (fig|1246484.3.peg.2420 or fig|1246484.3.peg.2421)

14. isohexadecanoyl-1-acylglycerol-3-phosphate O-acyltransferase, EC 2.3.1.51
   fa6coa + 1-isohexadecanoyl-sn-glycerol 3-phosphate → CoA + 1,2-diisohexadecanoyl-sn-glycerol 3-phosphate  (cytosol_0)
   Genes: fig|1246484.3.peg.3141

15. isohexadecanoyl-Diacylglycerol kinase, EC 2.7.1.107
   ATP + 1,2-Diisohexadecanoyl-sn-glycerol ⇌ ADP + 1,2-diisohexadecanoyl-sn-glycerol 3-phosphate  (cytosol_0)
   Genes: fig|1246484.3.peg.2965

16. isohexadecanoyl-phosphatidate cytidylyltransferase, EC 2.7.7.41
   CTP + 1,2-diisohexadecanoyl-sn-glycerol 3-phosphate ⇌ PPi + CDP-1,2-diisohexadecanoylglycerol  (cytosol_0)
   Genes: fig|1246484.3.peg.3634

17. 14-methyl-hexa-decanoyl-ACP:[acyl-carrier-protein] transferase, EC 2.3.1.0
   CoA + 14-methyl-hexa-decanoyl-ACP ⇌ fa12coa + ACP  (cytosol_0)
   Genes: fig|1246484.3.peg.2419

18. anteisoheptadecanoyl-1-acylglycerol-3-phosphate O-acyltransferase, EC 2.3.1.51
   fa12coa + 1-anteisoheptadecanoyl-sn-glycerol 3-phosphate → CoA + 1,2-dianteisoheptadecanoyl-sn-glycerol 3-phosphate  (cytosol_0)
   Genes: fig|1246484.3.peg.3141

19. anteisoheptadecanoyl-phosphatidate cytidylyltransferase, EC 2.7.7.41
   CTP + 1,2-dianteisoheptadecanoyl-sn-glycerol 3-phosphate ⇌ PPi + CDP-1,2-dianteisoheptadecanoylglycerol  (cytosol_0)
   Genes: fig|1246484.3.peg.3634

20. anteisoheptadecanoyl-CDPdiacylglycerol-serine O-phosphatidyltransferase, EC 2.7.8.8
   L-Serine + CDP-1,2-dianteisoheptadecanoylglycerol → CMP + H+ + Dianteisoheptadecanoylphosphatidylserine  (cytosol_0)

21. anteisoheptadecanoyl-phosphatidylserine decarboxylase, EC 4.1.1.65
   2 H+ + Dianteisoheptadecanoylphosphatidylserine → CO2 + Dianteisoheptadecanoylphosphatidylethanolamine  (cytosol_0)

22. GramPositiveBiomass auto biomass
   37.16 H2O + 41.2914 ATP + 0.00793966 NAD + 0.00793966 NADP + 0.00793966 CoA + 0.00793966 FAD + 0.00793966 Pyridoxal phosphate + 0.00793966 S-Adenosyl-L-methionine + 0.261005 L-Glutamate + 0.00793966 Heme + 0.00793966 Mn2+ + 0.409331 Glycine + 0.00793966 Zn2+ + 0.267561 L-Alanine + 0.0424026 GTP + 0.323695 L-Lysine + 0.148326 L-Aspartate + 0.00793966 GSH + 0.00793966 Sulfate + 0.193398 L-Arginine + 0.0261242 CTP + 0.261005 L-Glutamine + 0.216753 L-Serine + 0.00793966 TPP + 0.00793966 Cu2+ + 0.113498 L-Methionine + 0.0282247 UTP + 0.00793966 Ca2+ + 0.0544956 L-Tryptophan + 0.176189 L-Phenylalanine + 0.11104 L-Tyrosine + 0.056954 L-Cysteine + 0.00793966 Tetrahydrofolate + 0.00793966 Cl- + 0.34746 L-Leucine + 0.0142875 dATP + 0.00793966 Putrescine + 0.0819482 L-Histidine + 0.161028 L-Proline + 0.148326 L-Asparagine + 0.00793966 Co2+ + 0.307716 L-Valine + 0.186842 L-Threonine + 0.00793966 Calomide + 0.00793966 10-Formyltetrahydrofolate + 0.00793966 K+ + 0.00793966 Riboflavin + 0.0125868 dGTP + 0.00793966 Mg + 0.00793966 Spermidine + 0.270429 L-Isoleucine + 0.00793966 5-Methyltetrahydrofolate + 0.0125868 dCTP + 0.0142875 TTP + 0.00793966 Siroheme + 0.00180606 Bactoprenyl diphosphate + 0.00793966 Fe2+ + 0.00793966 fe3 + 0.00180606 tcam + 0.00793966 ACP + 0.00793966 2-Demethylmenaquinone 8 + 0.00793966 Menaquinone 8 + 0.00858713 phosphatidylethanolamine dioctadecanoyl + 0.00858713 Phosphatidylglycerol dioctadecanoyl + 0.00793966 Ubiquinone-8 + 0.00180606 Peptidoglycan polymer (n subunits) + 0.00180606 glycerol teichoic acid (n=45), linked, unsubstituted + 0.00180606 glycerol teichoic acid (n=45), linked, D-ala substituted + 0.00180606 glycerol teichoic acid (n=45), linked, glucose substituted + 0.00858713 Diisoheptadecanoylphosphatidylethanolamine + 0.00858713 Dianteisoheptadecanoylphosphatidylethanolamine + 0.00858713 Diisoheptadecanoylphosphatidylglycerol + 0.00858713 Dianteisoheptadecanoylphosphatidylglycerol + 0.00180606 Stearoyllipoteichoic acid (n=24), linked, unsubstituted + 0.00180606 Isoheptadecanoyllipoteichoic acid (n=24), linked, unsubstituted + 0.00180606 Anteisoheptadecanoyllipoteichoic acid (n=24), linked, unsubstituted + 0.00180606 Stearoyllipoteichoic acid (n=24), linked, glucose substituted + 0.00180606 Isoheptadecanoyllipoteichoic acid (n=24), linked, glucose substituted + 0.00180606 Anteisoheptadecanoyllipoteichoic acid (n=24), linked, glucose substituted + 0.00180606 Stearoyllipoteichoic acid (n=24), linked, N-acetyl-D-glucosamine + 0.00180606 Isoheptadecanoyllipoteichoic acid (n=24), linked, N-acetyl-D-glucosamine + 0.00180606 Anteisoheptadecanoyllipoteichoic acid (n=24), linked, N-acetyl-D-glucosamine + 0.00180606 Stearoyllipoteichoic acid (n=24), linked, D-alanine substituted + 0.00180606 Isoheptadecanoyllipoteichoic acid (n=24), linked, D-alanine substituted + 0.00180606 Anteisoheptadecanoyllipoteichoic acid (n=24), linked, D-alanine substituted + 0.00858713 Stearoylcardiolipin (B. subtilis) + 0.00858713 Isoheptadecanoylcardiolipin (B. subtilis) + 0.00858713 Anteisoheptadecanoylcardiolipin (B. subtilis) + Protein biosynthesis + DNA replication + RNA transcription → 41.257 ADP + 41.2491 Phosphate + 0.184895 PPi + 41.257 H+ + 0.00793966 Dimethylbenzimidazole + 0.00793966 Cobinamide + Biomass + 0.00793966 apo-ACP + 0.00722423 Peptidoglycan polymer (n-1 subunits)  (cytosol_0)

23. Teichoic acid (glucose substituted) export, EC 3.6.3.40
   Prenol-45n teichoic acid-glucose substituted + Peptidoglycan polymer (n-1 subunits) → Undecaprenylphosphate + glycerol teichoic acid (n=45), linked, glucose substituted  (cytosol_0)

24. Peptidoglycan subunit synthesis
   Undecaprenyl-diphospho-N-acetylmuramoyl--N-acetylglucosamine-L-ala-D-glu-meso-2-6-diaminopimeloyl-D-ala-D-ala + Peptidoglycan polymer (n-1 subunits) ⇌ Bactoprenyl diphosphate + Peptidoglycan polymer (n subunits)  (cytosol_0)
   Genes: fig|1246484.3.peg.3279 or fig|1246484.3.peg.3086 or fig|1246484.3.peg.40 or fig|1246484.3.peg.39 or fig|1246484.3.peg.1601

25. Teichoic acid (D-alanine substituted) export, EC 3.6.3.40
   Prenol-45n teichoic acid-alanine substituted + Peptidoglycan polymer (n-1 subunits) → Undecaprenylphosphate + glycerol teichoic acid (n=45), linked, D-ala substituted  (cytosol_0)

26. Teichoic acid (unsubstituted) export, EC 3.6.3.40
   Prenol-45n teichoic acid + Peptidoglycan polymer (n-1 subunits) → Undecaprenylphosphate + glycerol teichoic acid (n=45), linked, unsubstituted  (cytosol_0)

27. anteisoheptadecanoyl-CDPdiacylglycerol:sn-glycerol-3-phosphate 3-phosphatidyltransferase, EC 2.7.8.5
   Glycerol-3-phosphate + CDP-1,2-dianteisoheptadecanoylglycerol ⇌ CMP + Dianteisoheptadecanoylphosphatidylglycerophosphate  (cytosol_0)
   Genes: fig|1246484.3.peg.3857 or fig|1246484.3.peg.1340

28. anteisoheptadecanoyl-Phosphatidylglycerophosphate phosphohydrolase, EC 3.1.3.27
   H2O + Dianteisoheptadecanoylphosphatidylglycerophosphate → Phosphate + H+ + Dianteisoheptadecanoylphosphatidylglycerol  (cytosol_0)

29. anteisoheptadecanoyl-cardiolipin synthase
   2 Dianteisoheptadecanoylphosphatidylglycerol ⇌ Glycerol + Anteisoheptadecanoylcardiolipin (B. subtilis)  (cytosol_0)
   Genes: fig|1246484.3.peg.1368 or fig|1246484.3.peg.47

30. isopentadecanoyl-cardiolipin synthase
   2 Diisopentadecanoylphosphatidylglycerol ⇌ Glycerol + Isopentadecanoylcardiolipin (B. subtilis)  (cytosol_0)
   Genes: fig|1246484.3.peg.1368 or fig|1246484.3.peg.47

31. isohexadecanoyl-cardiolipin synthase
   2 Diisohexadecanoylphosphatidylglycerol ⇌ Glycerol + Isohexadecanoylcardiolipin (B. subtilis)  (cytosol_0)
   Genes: fig|1246484.3.peg.1368 or fig|1246484.3.peg.47

32. stearoyl-cardiolipin synthase
   2 Phosphatidylglycerol dioctadecanoyl ⇌ Glycerol + Stearoylcardiolipin (B. subtilis)  (cytosol_0)
   Genes: fig|1246484.3.peg.1368 or fig|1246484.3.peg.47

33. isotetradecanoyl-cardiolipin synthase
   2 Diisotetradecanoylphosphatidylglycerol ⇌ Glycerol + Isotetradecanoylcardiolipin (B. subtilis)  (cytosol_0)
   Genes: fig|1246484.3.peg.1368 or fig|1246484.3.peg.47

34. anteisopentadecanoyl-cardiolipin synthase
   2 Dianteisopentadecanoylphosphatidylglycerol ⇌ Glycerol + Anteisopentadecanoylcardiolipin (B. subtilis)  (cytosol_0)
   Genes: fig|1246484.3.peg.1368 or fig|1246484.3.peg.47

35. isoheptadecanoyl-cardiolipin synthase
   2 Diisoheptadecanoylphosphatidylglycerol ⇌ Glycerol + Isoheptadecanoylcardiolipin (B. subtilis)  (cytosol_0)
   Genes: fig|1246484.3.peg.1368 or fig|1246484.3.peg.47

36. palmitoyl-cardiolipin synthase
   2 Phosphatidylglycerol dihexadecanoyl ⇌ Glycerol + Palmitoylcardiolipin (B. subtilis)  (cytosol_0)
   Genes: fig|1246484.3.peg.1368 or fig|1246484.3.peg.47

37. myristoyl-cardiolipin synthase
   2 Phosphatidylglycerol ditetradecanoyl ⇌ Glycerol + Myristoylcardiolipin (B. subtilis)  (cytosol_0)
   Genes: fig|1246484.3.peg.1368 or fig|1246484.3.peg.47

38. anteisoheptadecanoyl-Diacylglycerol kinase, EC 2.7.1.107
   ATP + 1,2-Dianteisoheptadecanoyl-sn-glycerol ⇌ ADP + 1,2-dianteisoheptadecanoyl-sn-glycerol 3-phosphate  (cytosol_0)
   Genes: fig|1246484.3.peg.2965

39. anteisoheptadecanoyl-glycerol-3-phosphate O-acyltransferase, EC 2.3.1.15
   Glycerol-3-phosphate + fa12coa → CoA + 1-anteisoheptadecanoyl-sn-glycerol 3-phosphate  (cytosol_0)
   Genes: fig|1246484.3.peg.2930 and (fig|1246484.3.peg.2420 or fig|1246484.3.peg.2421)

40. 3-methylbutanoyl-CoA:[acyl-carrier-protein] transferase, EC 2.3.1.0
   Isovaleryl-CoA + ACP ⇌ CoA + isovaleryl-ACP  (cytosol_0)
   Genes: fig|1246484.3.peg.2419

41. 3-methylbutanoyl-ACP:malonyl-[acyl-carrier-protein] C-acyltransferase (decarboxylating), EC 2.3.1.0
   H+ + Malonyl-acyl-carrierprotein- + isovaleryl-ACP → CO2 + ACP + 5-methyl-3-oxo-hexanoyl-ACP  (cytosol_0)
   Genes: (fig|1246484.3.peg.3226 or fig|1246484.3.peg.2721) and fig|1246484.3.peg.3225

42. 12-methyl-tridecanoyl-ACP:[acyl-carrier-protein] transferase, EC 2.3.1.0
   CoA + 12-methyl-tridecanoyl-ACP ⇌ fa1coa + ACP  (cytosol_0)
   Genes: fig|1246484.3.peg.2419

43. isotetradecanoyl-glycerol-3-phosphate O-acyltransferase, EC 2.3.1.15
   Glycerol-3-phosphate + fa1coa → CoA + 1-isotetradecanoyl-sn-glycerol 3-phosphate  (cytosol_0)
   Genes: fig|1246484.3.peg.2930 and (fig|1246484.3.peg.2420 or fig|1246484.3.peg.2421)

44. isotetradecanoyl-1-acylglycerol-3-phosphate O-acyltransferase, EC 2.3.1.51
   fa1coa + 1-isotetradecanoyl-sn-glycerol 3-phosphate → CoA + 1,2-diisotetradecanoyl-sn-glycerol 3-phosphate  (cytosol_0)
   Genes: fig|1246484.3.peg.3141

45. isotetradecanoyl-phosphatidate cytidylyltransferase, EC 2.7.7.41
   CTP + 1,2-diisotetradecanoyl-sn-glycerol 3-phosphate ⇌ PPi + CDP-1,2-diisotetradecanoylglycerol  (cytosol_0)
   Genes: fig|1246484.3.peg.3634

46. isotetradecanoyl-Diacylglycerol kinase, EC 2.7.1.107
   ATP + 1,2-Diisotetradecanoyl-sn-glycerol ⇌ ADP + 1,2-diisotetradecanoyl-sn-glycerol 3-phosphate  (cytosol_0)
   Genes: fig|1246484.3.peg.2965

47. 12-methyl-tetra-decanoyl-ACP:[acyl-carrier-protein] transferase, EC 2.3.1.0
   CoA + 12-methyl-tetra-decanoyl-ACP ⇌ fa4coa + ACP  (cytosol_0)
   Genes: fig|1246484.3.peg.2419

48. anteisopentadecanoyl-1-acylglycerol-3-phosphate O-acyltransferase, EC 2.3.1.51
   fa4coa + 1-anteisopentadecanoyl-sn-glycerol 3-phosphate → CoA + 1,2-dianteisopentadecanoyl-sn-glycerol 3-phosphate  (cytosol_0)
   Genes: fig|1246484.3.peg.3141

49. anteisopentadecanoyl-Diacylglycerol kinase, EC 2.7.1.107
   ATP + 1,2-Dianteisopentadecanoyl-sn-glycerol ⇌ ADP + 1,2-dianteisopentadecanoyl-sn-glycerol 3-phosphate  (cytosol_0)
   Genes: fig|1246484.3.peg.2965

50. anteisopentadecanoyl-phosphatidate cytidylyltransferase, EC 2.7.7.41
   CTP + 1,2-dianteisopentadecanoyl-sn-glycerol 3-phosphate ⇌ PPi + CDP-1,2-dianteisopentadecanoylglycerol  (cytosol_0)
   Genes: fig|1246484.3.peg.3634

51. anteisopentadecanoyl-CDPdiacylglycerol:sn-glycerol-3-phosphate 3-phosphatidyltransferase, EC 2.7.8.5
   Glycerol-3-phosphate + CDP-1,2-dianteisopentadecanoylglycerol ⇌ CMP + Dianteisopentadecanoylphosphatidylglycerophosphate  (cytosol_0)
   Genes: fig|1246484.3.peg.3857 or fig|1246484.3.peg.1340

52. anteisopentadecanoyl-glycerol-3-phosphate O-acyltransferase, EC 2.3.1.15
   Glycerol-3-phosphate + fa4coa → CoA + 1-anteisopentadecanoyl-sn-glycerol 3-phosphate  (cytosol_0)
   Genes: fig|1246484.3.peg.2930 and (fig|1246484.3.peg.2420 or fig|1246484.3.peg.2421)

53. tetradecanoyl-ACP:[acyl-carrier-protein] transferase
   CoA + Myristoyl-ACP ⇌ Myristoyl-CoA + ACP  (cytosol_0)
   Genes: fig|1246484.3.peg.2419

54. myristoyl-glycerol-3-phosphate O-acyltransferase, EC 2.3.1.15
   Glycerol-3-phosphate + Myristoyl-CoA → CoA + 1-tetradecanoyl-sn-glycerol 3-phosphate  (cytosol_0)
   Genes: fig|1246484.3.peg.2930 and (fig|1246484.3.peg.2420 or fig|1246484.3.peg.2421)

55. 1-tetradecanoyl-sn-glycerol 3-phosphate O-acyltransferase (n-C14:0), EC 2.3.1.51
   Myristoyl-ACP + 1-tetradecanoyl-sn-glycerol 3-phosphate → ACP + 1,2-ditetradecanoyl-sn-glycerol 3-phosphate  (cytosol_0)
   Genes: fig|1246484.3.peg.3141

56. 13-methyl-tetra-decanoyl-ACP:[acyl-carrier-protein] transferase, EC 2.3.1.0
   CoA + 13-methyl-tetra-decanoyl-ACP ⇌ fa3coa + ACP  (cytosol_0)
   Genes: fig|1246484.3.peg.2419

57. isopentadecanoyl-glycerol-3-phosphate O-acyltransferase, EC 2.3.1.15
   Glycerol-3-phosphate + fa3coa → CoA + 1-isopentadecanoyl-sn-glycerol 3-phosphate  (cytosol_0)
   Genes: fig|1246484.3.peg.2930 and (fig|1246484.3.peg.2420 or fig|1246484.3.peg.2421)

58. isopentadecanoyl-1-acylglycerol-3-phosphate O-acyltransferase, EC 2.3.1.51
   fa3coa + 1-isopentadecanoyl-sn-glycerol 3-phosphate → CoA + 1,2-diisopentadecanoyl-sn-glycerol 3-phosphate  (cytosol_0)
   Genes: fig|1246484.3.peg.3141

59. isopentadecanoyl-Diacylglycerol kinase, EC 2.7.1.107
   ATP + 1,2-Diisopentadecanoyl-sn-glycerol ⇌ ADP + 1,2-diisopentadecanoyl-sn-glycerol 3-phosphate  (cytosol_0)
   Genes: fig|1246484.3.peg.2965

60. isopentadecanoyl-phosphatidate cytidylyltransferase, EC 2.7.7.41
   CTP + 1,2-diisopentadecanoyl-sn-glycerol 3-phosphate ⇌ PPi + CDP-1,2-diisopentadecanoylglycerol  (cytosol_0)
   Genes: fig|1246484.3.peg.3634

61. isopentadecanoyl-CDPdiacylglycerol:sn-glycerol-3-phosphate 3-phosphatidyltransferase, EC 2.7.8.5
   Glycerol-3-phosphate + CDP-1,2-diisopentadecanoylglycerol ⇌ CMP + Diisopentadecanoylphosphatidylglycerophosphate  (cytosol_0)
   Genes: fig|1246484.3.peg.3857 or fig|1246484.3.peg.1340

62. 2-methylbutanoyl-CoA:[acyl-carrier-protein] transferase, EC 2.3.1.0
   2-Methylbutyryl-CoA + ACP ⇌ CoA + 2-methylbutyryl-ACP  (cytosol_0)
   Genes: fig|1246484.3.peg.2419

63. 4-methyl-3-oxo-hexanoyl-ACP:malonyl-[acyl-carrier-protein] C-acyltransferase (decarboxylating), EC 2.3.1.0
   H+ + Malonyl-acyl-carrierprotein- + 2-methylbutyryl-ACP → CO2 + ACP + 4-methyl-3-oxo-hexanoyl-ACP  (cytosol_0)
   Genes: (fig|1246484.3.peg.3226 or fig|1246484.3.peg.2721) and fig|1246484.3.peg.3225

64. 2-methylpropionyl-CoA:[acyl-carrier-protein] transferase, EC 2.3.1.0
   Isobutyryl-CoA + ACP ⇌ CoA + isobutyryl-ACP  (cytosol_0)
   Genes: fig|1246484.3.peg.2419

65. 2-methylpropionyl-ACP:malonyl-[acyl-carrier-protein] C-acyltransferase (decarboxylating), EC 2.3.1.0
   H+ + Malonyl-acyl-carrierprotein- + isobutyryl-ACP → CO2 + ACP + 4-methyl-3-oxo-pentanoyl-ACP  (cytosol_0)
   Genes: (fig|1246484.3.peg.3226 or fig|1246484.3.peg.2721) and fig|1246484.3.peg.3225

66. 15-methyl-hexa-decanoyl-ACP:[acyl-carrier-protein] transferase, EC 2.3.1.0
   CoA + 15-methyl-hexa-decanoyl-ACP ⇌ fa11coa + ACP  (cytosol_0)
   Genes: fig|1246484.3.peg.2419

67. isoheptadecanoyl-1-acylglycerol-3-phosphate O-acyltransferase, EC 2.3.1.51
   fa11coa + 1-isoheptadecanoyl-sn-glycerol 3-phosphate → CoA + 1,2-diisoheptadecanoyl-sn-glycerol 3-phosphate  (cytosol_0)
   Genes: fig|1246484.3.peg.3141

68. isoheptadecanoyl-Diacylglycerol kinase, EC 2.7.1.107
   ATP + 1,2-Diisoheptadecanoyl-sn-glycerol ⇌ ADP + 1,2-diisoheptadecanoyl-sn-glycerol 3-phosphate  (cytosol_0)
   Genes: fig|1246484.3.peg.2965

69. isoheptadecanoyl-phosphatidate cytidylyltransferase, EC 2.7.7.41
   CTP + 1,2-diisoheptadecanoyl-sn-glycerol 3-phosphate ⇌ PPi + CDP-1,2-diisoheptadecanoylglycerol  (cytosol_0)
   Genes: fig|1246484.3.peg.3634

70. isoheptadecanoyl-CDPdiacylglycerol-serine O-phosphatidyltransferase, EC 2.7.8.8
   L-Serine + CDP-1,2-diisoheptadecanoylglycerol → CMP + H+ + Diisoheptadecanoylphosphatidylserine  (cytosol_0)

71. isoheptadecanoyl-phosphatidylserine decarboxylase, EC 4.1.1.65
   2 H+ + Diisoheptadecanoylphosphatidylserine → CO2 + Diisoheptadecanoylphosphatidylethanolamine  (cytosol_0)

72. isoheptadecanoyl-CDPdiacylglycerol:sn-glycerol-3-phosphate 3-phosphatidyltransferase, EC 2.7.8.5
   Glycerol-3-phosphate + CDP-1,2-diisoheptadecanoylglycerol ⇌ CMP + Diisoheptadecanoylphosphatidylglycerophosphate  (cytosol_0)
   Genes: fig|1246484.3.peg.3857 or fig|1246484.3.peg.1340

73. isoheptadecanoyl-Phosphatidylglycerophosphate phosphohydrolase, EC 3.1.3.27
   H2O + Diisoheptadecanoylphosphatidylglycerophosphate → Phosphate + H+ + Diisoheptadecanoylphosphatidylglycerol  (cytosol_0)

74. isoheptadecanoyl-glycerol-3-phosphate O-acyltransferase, EC 2.3.1.15
   Glycerol-3-phosphate + fa11coa → CoA + 1-isoheptadecanoyl-sn-glycerol 3-phosphate  (cytosol_0)
   Genes: fig|1246484.3.peg.2930 and (fig|1246484.3.peg.2420 or fig|1246484.3.peg.2421)

75. stearyl-ACP:[acyl-carrier-protein] transferase, EC 2.3.1.3
   CoA + Octodecanoyl-ACP ⇌ strcoa + ACP  (cytosol_0)
   Genes: fig|1246484.3.peg.2419

76. Reaction Added from: gene association: original name:fatty-acid-CoA ligase (octadecanoate transport via vectoral Co-A coupling) added from:Halobacillus_sp__BAB-2008_SEED_model, EC 6.2.1.3
   ATP + CoA + H+ + ocdca ⇌ PPi + AMP + strcoa  (cytosol_0)

77. stearoyl-1-acylglycerol-3-phosphate O-acyltransferase, EC 2.3.1.51
   strcoa + 1-octadecanoyl-sn-glycerol 3-phosphate → CoA + 1,2-dioctadecanoyl-sn-glycerol 3-phosphate  (cytosol_0)
   Genes: fig|1246484.3.peg.3141

78. CDP-diacylglycerol synthetase (n-C18:0), EC 2.7.7.41
   CTP + 1,2-dioctadecanoyl-sn-glycerol 3-phosphate ⇌ PPi + CDP-1,2-dioctadecanoylglycerol  (cytosol_0)
   Genes: fig|1246484.3.peg.3634

79. Phosphatidylglycerol synthase (n-C18:0), EC 2.7.8.5
   Glycerol-3-phosphate + CDP-1,2-dioctadecanoylglycerol ⇌ CMP + Phosphatidylglycerophosphate dioctadecanoyl  (cytosol_0)
   Genes: fig|1246484.3.peg.3857 or fig|1246484.3.peg.1340

80. phosphatidylglycerol phosphate phosphatase (n-C18:0), EC 3.1.3.27
   H2O + Phosphatidylglycerophosphate dioctadecanoyl → Phosphate + H+ + Phosphatidylglycerol dioctadecanoyl  (cytosol_0)

81. diacylglycerol kinase (n-C18:0), EC 2.7.1.107
   ATP + 1,2-Diacyl-sn-glycerol dioctadecanoyl ⇌ ADP + 1,2-dioctadecanoyl-sn-glycerol 3-phosphate  (cytosol_0)
   Genes: fig|1246484.3.peg.2965

82. 4-methyl-3-oxo-pentanoyl-ACP:NADP+ oxidoreductase, EC 1.1.1.0
   NADPH + H+ + 4-methyl-3-oxo-pentanoyl-ACP ⇌ NADP + 4-methyl-3-hydroxy-pentanoyl-ACP  (cytosol_0)
   Genes: fig|1246484.3.peg.3853 or fig|1246484.3.peg.332 or fig|1246484.3.peg.2647 or fig|1246484.3.peg.3725 or fig|1246484.3.peg.2537 or fig|1246484.3.peg.2693 or fig|1246484.3.peg.2418 or fig|1246484.3.peg.2726 or fig|1246484.3.peg.520 or fig|1246484.3.peg.977 or fig|1246484.3.peg.1581

83. 4-methyl-3-oxo-hexanoyl-ACP:NADP+ oxidoreductase, EC 1.1.1.0
   NADPH + H+ + 4-methyl-3-oxo-hexanoyl-ACP ⇌ NADP + 4-methyl-3-hydroxy-hexanoyl-ACP  (cytosol_0)
   Genes: fig|1246484.3.peg.3853 or fig|1246484.3.peg.332 or fig|1246484.3.peg.2647 or fig|1246484.3.peg.3725 or fig|1246484.3.peg.2537 or fig|1246484.3.peg.2693 or fig|1246484.3.peg.2418 or fig|1246484.3.peg.2726 or fig|1246484.3.peg.520 or fig|1246484.3.peg.977 or fig|1246484.3.peg.1581

84. 4-methyl-3-hydroxy-hexanoyl-ACP hydro-lyase, EC 4.2.1.0
   4-methyl-3-hydroxy-hexanoyl-ACP → H2O + 4-methyl-trans-hex-2-enoyl-ACP  (cytosol_0)

85. 4-methyl-trans-hex-2-enoyl-ACP:NAD+ oxidoreductase (A-specific), EC 1.3.1.0
   NADH + H+ + 4-methyl-trans-hex-2-enoyl-ACP → NAD + 4-methyl-hexanoyl-ACP  (cytosol_0)
   Genes: fig|1246484.3.peg.3195 or fig|1246484.3.peg.2186

86. 4-methyl-hexanoyl-ACP:malonyl-[acyl-carrier-protein] C-acyltransferase (decarboxylating), EC 2.3.1.0
   H+ + Malonyl-acyl-carrierprotein- + 4-methyl-hexanoyl-ACP → CO2 + ACP + 6-methyl-3-oxo-octanoyl-ACP  (cytosol_0)
   Genes: (fig|1246484.3.peg.3226 or fig|1246484.3.peg.2721) and fig|1246484.3.peg.3225

87. 6-methyl-3-oxo-octanoyl-ACP:NADP+ oxidoreductase, EC 1.1.1.0
   NADPH + H+ + 6-methyl-3-oxo-octanoyl-ACP ⇌ NADP + 6-methyl-3-hydroxy-octanoyl-ACP  (cytosol_0)
   Genes: fig|1246484.3.peg.3853 or fig|1246484.3.peg.332 or fig|1246484.3.peg.2647 or fig|1246484.3.peg.3725 or fig|1246484.3.peg.2537 or fig|1246484.3.peg.2693 or fig|1246484.3.peg.2418 or fig|1246484.3.peg.2726 or fig|1246484.3.peg.520 or fig|1246484.3.peg.977 or fig|1246484.3.peg.1581

88. 6-methyl-3-hydroxy-octanoyl-ACP hydro-lyase, EC 4.2.1.0
   6-methyl-3-hydroxy-octanoyl-ACP → H2O + 6-methyl-trans-oct-2-enoyl-ACP  (cytosol_0)

89. 6-methyl-trans-oct-2-enoyl-ACP:NAD+ oxidoreductase (A-specific), EC 1.3.1.0
   NADH + H+ + 6-methyl-trans-oct-2-enoyl-ACP → NAD + 6-methyl-octanoyl-ACP  (cytosol_0)
   Genes: fig|1246484.3.peg.3195 or fig|1246484.3.peg.2186

90. 6-methyl-octanoyl-ACP:malonyl-[acyl-carrier-protein] C-acyltransferase (decarboxylating), EC 2.3.1.0
   H+ + Malonyl-acyl-carrierprotein- + 6-methyl-octanoyl-ACP → CO2 + ACP + 8-methyl-3-oxo-decanoyl-ACP  (cytosol_0)
   Genes: (fig|1246484.3.peg.3226 or fig|1246484.3.peg.2721) and fig|1246484.3.peg.3225

91. 8-methyl-3-oxo-decanoyl-ACP:NADP+ oxidoreductase, EC 1.1.1.0
   NADPH + H+ + 8-methyl-3-oxo-decanoyl-ACP ⇌ NADP + 8-methyl-3-hydroxy-decanoyl-ACP  (cytosol_0)
   Genes: fig|1246484.3.peg.3853 or fig|1246484.3.peg.332 or fig|1246484.3.peg.2647 or fig|1246484.3.peg.3725 or fig|1246484.3.peg.2537 or fig|1246484.3.peg.2693 or fig|1246484.3.peg.2418 or fig|1246484.3.peg.2726 or fig|1246484.3.peg.520 or fig|1246484.3.peg.977 or fig|1246484.3.peg.1581

92. 8-methyl-3-hydroxy-decanoyl-ACP hydro-lyase, EC 4.2.1.0
   8-methyl-3-hydroxy-decanoyl-ACP → H2O + 8-methyl-trans-dec-2-enoyl-ACP  (cytosol_0)

93. 8-methyl-trans-dec-2-enoyl-ACP:NAD+ oxidoreductase (A-specific), EC 1.3.1.0
   NADH + H+ + 8-methyl-trans-dec-2-enoyl-ACP → NAD + 8-methyl-decanoyl-ACP  (cytosol_0)
   Genes: fig|1246484.3.peg.3195 or fig|1246484.3.peg.2186

94. 8-methyl-decanoyl-ACP:malonyl-[acyl-carrier-protein] C-acyltransferase (decarboxylating), EC 2.3.1.0
   H+ + Malonyl-acyl-carrierprotein- + 8-methyl-decanoyl-ACP → CO2 + ACP + 10-methyl-3-oxo-dodecanoyl-ACP  (cytosol_0)
   Genes: (fig|1246484.3.peg.3226 or fig|1246484.3.peg.2721) and fig|1246484.3.peg.3225

95. 10-methyl-3-oxo-dodecanoyl-ACP:NADP+ oxidoreductase, EC 1.1.1.0
   NADPH + H+ + 10-methyl-3-oxo-dodecanoyl-ACP ⇌ NADP + 10-methyl-3-hydroxy-dodecanoyl-ACP  (cytosol_0)
   Genes: fig|1246484.3.peg.3853 or fig|1246484.3.peg.332 or fig|1246484.3.peg.2647 or fig|1246484.3.peg.3725 or fig|1246484.3.peg.2537 or fig|1246484.3.peg.2693 or fig|1246484.3.peg.2418 or fig|1246484.3.peg.2726 or fig|1246484.3.peg.520 or fig|1246484.3.peg.977 or fig|1246484.3.peg.1581

96. 10-methyl-3-hydroxy-dodecanoyl-ACP hydro-lyase, EC 4.2.1.0
   10-methyl-3-hydroxy-dodecanoyl-ACP → H2O + 10-methyl-trans-dodec-2-enoyl-ACP  (cytosol_0)

97. 10-methyl-trans-dodec-2-enoyl-ACP:NAD+ oxidoreductase (A-specific), EC 1.3.1.0
   NADH + H+ + 10-methyl-trans-dodec-2-enoyl-ACP → NAD + 10-methyl-dodecanoyl-ACP  (cytosol_0)
   Genes: fig|1246484.3.peg.3195 or fig|1246484.3.peg.2186

98. 10-methyl-dodecanoyl-ACP:malonyl-[acyl-carrier-protein] C-acyltransferase (decarboxylating), EC 2.3.1.0
   H+ + Malonyl-acyl-carrierprotein- + 10-methyl-dodecanoyl-ACP → CO2 + ACP + 12-methyl-3-oxo-tetra-decanoyl-ACP  (cytosol_0)
   Genes: (fig|1246484.3.peg.3226 or fig|1246484.3.peg.2721) and fig|1246484.3.peg.3225

99. 12-methyl-3-oxo-tetra-decanoyl-ACP:NADP+ oxidoreductase, EC 1.1.1.0
   NADPH + H+ + 12-methyl-3-oxo-tetra-decanoyl-ACP ⇌ NADP + 12-methyl-3-hydroxy-tetra-decanoyl-ACP  (cytosol_0)
   Genes: fig|1246484.3.peg.3853 or fig|1246484.3.peg.332 or fig|1246484.3.peg.2647 or fig|1246484.3.peg.3725 or fig|1246484.3.peg.2537 or fig|1246484.3.peg.2693 or fig|1246484.3.peg.2418 or fig|1246484.3.peg.2726 or fig|1246484.3.peg.520 or fig|1246484.3.peg.977 or fig|1246484.3.peg.1581

100. 12-methyl-3-hydroxy-tetra-decanoyl-ACP hydro-lyase, EC 4.2.1.0
   12-methyl-3-hydroxy-tetra-decanoyl-ACP → H2O + 12-methyl-trans-tetra-dec-2-enoyl-ACP  (cytosol_0)

101. 12-methyl-trans-tetra-dec-2-enoyl-ACP:NAD+ oxidoreductase (A-specific), EC 1.3.1.0
   NADH + H+ + 12-methyl-trans-tetra-dec-2-enoyl-ACP → NAD + 12-methyl-tetra-decanoyl-ACP  (cytosol_0)
   Genes: fig|1246484.3.peg.3195 or fig|1246484.3.peg.2186

102. 12-methyl-tetra-decanoyl-ACP:malonyl-[acyl-carrier-protein] C-acyltransferase (decarboxylating), EC 2.3.1.0
   H+ + Malonyl-acyl-carrierprotein- + 12-methyl-tetra-decanoyl-ACP → CO2 + ACP + 14-methyl-3-oxo-hexa-decanoyl-ACP  (cytosol_0)
   Genes: (fig|1246484.3.peg.3226 or fig|1246484.3.peg.2721) and fig|1246484.3.peg.3225

103. 14-methyl-3-oxo-hexa-decanoyl-ACP:NADP+ oxidoreductase, EC 1.1.1.0
   NADPH + H+ + 14-methyl-3-oxo-hexa-decanoyl-ACP ⇌ NADP + 14-methyl-3-hydroxy-hexa-decanoyl-ACP  (cytosol_0)
   Genes: fig|1246484.3.peg.3853 or fig|1246484.3.peg.332 or fig|1246484.3.peg.2647 or fig|1246484.3.peg.3725 or fig|1246484.3.peg.2537 or fig|1246484.3.peg.2693 or fig|1246484.3.peg.2418 or fig|1246484.3.peg.2726 or fig|1246484.3.peg.520 or fig|1246484.3.peg.977 or fig|1246484.3.peg.1581

104. 14-methyl-3-hydroxy-hexa-decanoyl-ACP hydro-lyase, EC 4.2.1.0
   14-methyl-3-hydroxy-hexa-decanoyl-ACP → H2O + 14-methyl-trans-hexa-dec-2-enoyl-ACP  (cytosol_0)

105. 14-methyl-trans-hexa-dec-2-enoyl-ACP:NAD+ oxidoreductase (A-specific), EC 1.3.1.0
   NADH + H+ + 14-methyl-trans-hexa-dec-2-enoyl-ACP → NAD + 14-methyl-hexa-decanoyl-ACP  (cytosol_0)
   Genes: fig|1246484.3.peg.3195 or fig|1246484.3.peg.2186

106. diacylglycerol kinase (n-C14:0), EC 2.7.1.107
   ATP + 1,2-Diacyl-sn-glycerol ditetradecanoyl ⇌ ADP + 1,2-ditetradecanoyl-sn-glycerol 3-phosphate  (cytosol_0)
   Genes: fig|1246484.3.peg.2965

107. CDP-diacylglycerol synthetase (n-C14:0), EC 2.7.7.41
   CTP + 1,2-ditetradecanoyl-sn-glycerol 3-phosphate ⇌ PPi + CDP-1,2-ditetradecanoylglycerol  (cytosol_0)
   Genes: fig|1246484.3.peg.3634

108. Phosphatidylglycerol synthase (n-C14:0), EC 2.7.8.5
   Glycerol-3-phosphate + CDP-1,2-ditetradecanoylglycerol ⇌ CMP + Phosphatidylglycerophosphate ditetradecanoyl  (cytosol_0)
   Genes: fig|1246484.3.peg.3857 or fig|1246484.3.peg.1340

109. myristoyl-1-acylglycerol-3-phosphate O-acyltransferase, EC 2.3.1.51
   Myristoyl-CoA + 1-tetradecanoyl-sn-glycerol 3-phosphate → CoA + 1,2-ditetradecanoyl-sn-glycerol 3-phosphate  (cytosol_0)
   Genes: fig|1246484.3.peg.3141

110. 5-methyl-3-oxo-hexanoyl-ACP:NADP+ oxidoreductase, EC 1.1.1.0
   NADPH + H+ + 5-methyl-3-oxo-hexanoyl-ACP ⇌ NADP + 5-methyl-3-hydroxy-hexanoyl-ACP  (cytosol_0)
   Genes: fig|1246484.3.peg.3853 or fig|1246484.3.peg.332 or fig|1246484.3.peg.2647 or fig|1246484.3.peg.3725 or fig|1246484.3.peg.2537 or fig|1246484.3.peg.2693 or fig|1246484.3.peg.2418 or fig|1246484.3.peg.2726 or fig|1246484.3.peg.520 or fig|1246484.3.peg.977 or fig|1246484.3.peg.1581